One subsystem of EMBL GEMs Nitrosomonas europaea ATCC 19718, a genome-scale metabolic model of Nitrosomonas europaea ATCC 19718: 5 reactions and 4 genes.
The model file names no subsystems; reactions are grouped by the subsystem or pathway that their identifiers have in BiGG, VMH, KEGG or MetaCyc, so a group may be only a fragment of its pathway.

1. Lacaldehyde reductase (R-propane-1,2-diol forming), EC 1.1.1.77
   H+ + D-Lactaldehyde + NADH ⇌ (R)-Propane-1,2-diol + NAD+  (cytosol)
   Genes: ACW2AQ_RS03170

2. Methylglyoxal synthase, EC 4.2.3.3
   Dihydroxyacetone phosphate → Methylglyoxal + Phosphate  (cytosol)
   Genes: none (spontaneous)

3. Aldose reductase (methylglyoxal), EC 1.1.1.-
   H+ + Methylglyoxal + NADPH → Acetol + NADP+  (cytosol)

4. Lactoylglutathione lyase, EC 4.4.1.5
   Reduced glutathione + Methylglyoxal → (R)-S-Lactoylglutathione  (cytosol)
   Genes: gloA

5. Hydroxyacylglutathione hydrolase, EC 3.1.2.6
   H2O + (R)-S-Lactoylglutathione → Reduced glutathione + H+ + D-Lactate  (cytosol)
   Genes: gloB or ACW2AQ_RS13280

Genes: gloB, ACW2AQ_RS13280, ACW2AQ_RS03170, gloA

Subsystem: Methylglyoxal Metabolism